XMP biosynthesis via salvage pathway in Hoylesella timonensis CRIS 5C-B1

Class: Purine metabolism. Proteins placed by automatic annotation (unreviewed entries).

Sub-pathway: XMP from xanthine
Step 1 of 1: xanthine phosphoribosyltransferase (EC 2.4.2.22). Genes: xpt (HMPREF9019_0405, D1W1X0)
  XMP + diphosphate = xanthine + 5-phospho-alpha-D-ribose 1-diphosphate [RHEA:10800]
